Organism: Novilysobacter ciconiae. Proteins placed by automatic annotation (unreviewed entries).

Sub-pathway: pyridoxal 5'-phosphate from pyridoxine 5'-phosphate
Step 1 of 1: pyridoxal 5'-phosphate synthase (EC 1.4.3.5). Genes: pdxH (INQ41_10275, A0A7S6UEZ7)
  pyridoxine 5'-phosphate + O2 = pyridoxal 5'-phosphate + H2O2 [RHEA:15149]
  pyridoxamine 5'-phosphate + O2 + H2O = pyridoxal 5'-phosphate + H2O2 + NH4(+) [RHEA:15817]

Pathway: pyridoxal 5'-phosphate salvage (cofactor metabolism) in Novilysobacter ciconiae.
